L-lysine degradation via saccharopine pathway in Roseomonas mucosa

Class: Amino-acid degradation. Proteins placed by automatic annotation (unreviewed entries).

Sub-pathway: glutaryl-CoA from L-lysine
Step 6 of 6: dihydrolipoyllysine-residue succinyltransferase (EC 2.3.1.61). Genes: APZ41_009230 (A0A1S8D6W5)
  N(6)-[(R)-dihydrolipoyl]-L-lysyl-[protein] + succinyl-CoA = N(6)-[(R)-S(8)-succinyldihydrolipoyl]-L-lysyl-[protein] + CoA [RHEA:15213]
